Protein translocation > chloroplast
Chara braunii, MapMan bin assignment (PLAZA 5.0)

Identifier: 23.1
Parent bin: Protein translocation
Child terms with annotated genes: Protein translocation > chloroplast > outer envelope insertion system (1); Protein translocation > chloroplast > outer envelope TOC translocation system (4); Protein translocation > chloroplast > inner envelope TIC translocation system (11); Protein translocation > chloroplast > inner envelope Sec2 post-import insertion system (3); Protein translocation > chloroplast > thylakoid membrane Sec1 translocation system (3); Protein translocation > chloroplast > thylakoid membrane Tat translocation system (3); Protein translocation > chloroplast > thylakoid membrane SRP insertion system (8)

Protein translocation > chloroplast > outer envelope insertion system (1):
CBR_g37530

Protein translocation > chloroplast > outer envelope TOC translocation system (4):
CBR_g24117, CBR_g26093, CBR_g54201, CBR_g33930

Protein translocation > chloroplast > inner envelope TIC translocation system (11):
CBR_g11149 CBR_g19421 CBR_g20101 CBR_g22485 CBR_g27953 CBR_g29689 CBR_g29785 CBR_g39650 CBR_g49334 CBR_g49427 CBR_g7951

Protein translocation > chloroplast > inner envelope Sec2 post-import insertion system (3):
CBR_g23006, CBR_g50342, CBR_g25857

Protein translocation > chloroplast > thylakoid membrane Sec1 translocation system (3):
CBR_g18894, CBR_g23006, CBR_g2809

Protein translocation > chloroplast > thylakoid membrane Tat translocation system (3):
CBR_g49097, CBR_g19219, CBR_g20020

Protein translocation > chloroplast > thylakoid membrane SRP insertion system (8):
CBR_g12744 CBR_g40498 CBR_g45388 CBR_g4787 CBR_g48177 CBR_g54183 CBR_g728 CBR_g8497
